Organism: Methylomonas denitrificans. Proteins placed by automatic annotation (unreviewed entries).

Member: glycine hydroxymethyltransferase (EC 2.1.2.1). Genes: glyA (JT25_018040, A0A126T8G4)
  (6R)-5,10-methylene-5,6,7,8-tetrahydrofolate + glycine + H2O = (6S)-5,6,7,8-tetrahydrofolate + L-serine [RHEA:15481]
Member: formate--tetrahydrofolate ligase (EC 6.3.4.3). Genes: fhs (JT25_018725, A0A126T8W4)
  (6S)-5,6,7,8-tetrahydrofolate + formate + ATP = (6R)-10-formyltetrahydrofolate + ADP + phosphate [RHEA:20221]
Other members. Genes: JT25_012010 (A0A126T571)

Pathway: tetrahydrofolate interconversion (one-carbon metabolism) in Methylomonas denitrificans.
